A KEGG organism pathway
Organism: Marinagarivorans cellulosilyticus (Prokaryotes > Bacteria > other Gammaproteobacteria > Marinagarivorans)
Projected from a reference pathway through KEGG orthologs, so not all of it need apply to this organism.
Only part of this genome's gene assignments is listed here.

Reactions:
  3-Chloro-2-methyldienelactone => 3-Chloro-2-methylmaleylacetate. 3-Chloro-2-methyldienelactone + H2O <=> 3-Chloro-2-methylmaleylacetate (R09220, EC 3.1.1.45). Catalysed by carboxymethylenebutenolidase: MARGE09_P0918.
  2-Chloro-5-methyl-cis-dienelactone => 2-Chloro-5-methylmaleylacetate. 2-Chloro-5-methyl-cis-dienelactone + H2O <=> 2-Chloro-5-methylmaleylacetate (R09222, EC 3.1.1.45). Catalysed by carboxymethylenebutenolidase: MARGE09_P0918.

This pathway is Toluene degradation - Marinagarivorans cellulosilyticus.
KEGG pathway marq00623
Class: Metabolism > Xenobiotics biodegradation and metabolism
